Organism: Oryza sativa ssp. indica
Source: MapMan bin assignment (PLAZA 5.0)

Genes assigned to this bin (2):
- OsR498G0102581400.01
- OsR498G0204842400.01

MapMan bin: Multi-process regulation > Programmed Cell Death (PCD) system > CPR5-CKI signalling pathway > regulatory nucleoporin (CPR5)
Identifier: 27.2.9.1
Parent bin: Multi-process regulation > Programmed Cell Death (PCD) system > CPR5-CKI signalling pathway
